A KEGG organism pathway
Organism: Strigops habroptila (Kakapo) (Eukaryotes > Animals > Birds > Psittaciformes)
The steps and any description are KEGG's general ones. This genome's genes are matched to them by orthology.

Reactions
- Phenylpyruvate <=> L-Phenylalanine. L-Phenylalanine + 2-Oxoglutarate <=> Phenylpyruvate + L-Glutamate (R00694, EC 2.6.1.1, 2.6.1.5). Catalysed by tyrosine aminotransferase: TAT (115618950); aspartate aminotransferase, cytoplasmic: GOT1 (115608020); aspartate aminotransferase, mitochondrial: 115619202, GOT2 (115619485).
- Phenylpyruvate => 2-Hydroxyphenylacetate. Phenylpyruvate + Oxygen <=> 2-Hydroxyphenylacetate + CO2 (R01372, EC 1.13.11.27). Catalysed by 4-hydroxyphenylpyruvate dioxygenase: HPD (115614300).
- Phenylacetaldehyde <=> Phenylacetic acid. Phenylacetaldehyde + NAD+ + H2O <=> Phenylacetic acid + NADH + H+ (R02536, EC 1.2.1.5). Catalysed by aldehyde dehydrogenase (NAD(P)+): ALDH3B1 (115606958), 115606964.
- Phenylacetaldehyde <=> Phenylacetic acid. Phenylacetaldehyde + NADP+ + H2O <=> Phenylacetic acid + NADPH + H+ (R02537, EC 1.2.1.5). Catalysed by aldehyde dehydrogenase (NAD(P)+): ALDH3B1, 115606964.
- Phenylpyruvate <=> 2-Hydroxy-3-phenylpropenoate (R01378, EC 5.3.2.1). Catalysed by phenylpyruvate tautomerase: MIF (115614068).
- L-Phenylalanine => Phenylpyruvate. L-Phenylalanine + H2O + Oxygen <=> Phenylpyruvate + Ammonia + Hydrogen peroxide (R00689, EC 1.4.3.2). Catalysed by L-amino-acid oxidase: IL4I1 (115618843).
- L-Phenylalanine => Phenethylamine. L-Phenylalanine <=> Phenethylamine + CO2 (R00699, EC 4.1.1.28). Catalysed by aromatic-L-amino-acid/L-tryptophan decarboxylase: DDC (115615435).
- Phenethylamine <=> Phenylacetaldehyde. Phenethylamine + Oxygen + H2O <=> Phenylacetaldehyde + Ammonia + Hydrogen peroxide (R02613, EC 1.4.3.21, 1.4.3.4). Catalysed by monoamine oxidase: 115604123, 115604161; primary-amine oxidase: 115617634, 115617635.
- L-Phenylalanine => L-Tyrosine. Tetrahydrobiopterin + L-Phenylalanine + Oxygen <=> Dihydrobiopterin + L-Tyrosine + H2O (R01795, EC 1.14.16.1). Catalysed by phenylalanine-4-hydroxylase: PAH (115605548).

The pathway described above: Phenylalanine metabolism - Strigops habroptila (Kakapo)
KEGG pathway shab00360
Class: Metabolism > Amino acid metabolism
